RNA biosynthesis > transcriptional regulation > transcription factor (Trihelix)
Eucalyptus grandis, MapMan bin assignment (PLAZA 5.0)

Identifier: 15.5.20
Parent bin: RNA biosynthesis > transcriptional regulation

Genes assigned to this bin (19):
- LOC104439083 (trihelix transcription factor ASIL2)
- LOC104454533 (trihelix transcription factor ASIL2)
- LOC104450862 (trihelix transcription factor GT-2)
- Eucgr.J02613
- LOC104444210 (trihelix transcription factor GT-3b)
- LOC104423916 (trihelix transcription factor GT-4)
- LOC104415462 (trihelix transcription factor GTL2)
- LOC104457164 (formin-like protein 20)
- LOC104456035 (uncharacterized LOC104456035)
- LOC104421733 (trihelix transcription factor PTL)
- LOC104425667 (trihelix transcription factor PTL)
- Eucgr.A00307
- LOC104423121 (trihelix transcription factor ASIL2)
- LOC104428142 (trihelix transcription factor GT-2)
- LOC104443278 (trihelix transcription factor GTL1)
- LOC104444479 (trihelix transcription factor ASIL2)
- LOC104449599 (trihelix transcription factor GT-2)
- LOC104433640 (trihelix transcription factor GT-1)
- LOC104421188 (trihelix transcription factor GT-3b)
